Pathway: Glutathione metabolism - Methylomarinovum caldicuralii
KEGG pathway mcau00480
Organism: Methylomarinovum caldicuralii (Prokaryotes > Bacteria > other Gammaproteobacteria > Methylomarinovum)
Derived from the reference map by orthology, which does not show that the pathway is active here.
Class: Metabolism > Metabolism of other amino acids

## Glutathione biosynthesis, glutamate => glutathione (module M00118, complete in this genome)
1) L-Glutamate => gamma-L-Glutamyl-L-cysteine. ATP + L-Glutamate + L-Cysteine <=> ADP + Orthophosphate + gamma-L-Glutamyl-L-cysteine (R00894, EC 6.3.2.2). Catalysed by glutamate---cysteine ligase: MIT9_P0075; glutamate---cysteine ligase / carboxylate-amine ligase: MIT9_P1043.
2) gamma-L-Glutamyl-L-cysteine => Glutathione. ATP + gamma-L-Glutamyl-L-cysteine + Glycine <=> ADP + Orthophosphate + Glutathione (R00497, EC 6.3.2.3). Catalysed by glutathione synthase: MIT9_P0963.

## Further reactions
* Glutathione => Cys-Gly + L-Glutamate. Glutathione + H2O <=> Cys-Gly + L-Glutamate (R00494, EC 3.4.19.13). Catalysed by gamma-glutamyltranspeptidase / glutathione hydrolase: MIT9_P1968, MIT9_P0306.
* Cys-Gly => Glycine + L-Cysteine. Cys-Gly + H2O <=> L-Cysteine + Glycine (R00899, EC 3.4.11.1, 3.4.11.2). Catalysed by leucyl aminopeptidase: MIT9_P2041; aminopeptidase N: MIT9_P0028.
* Glutathione + L-Amino acid => (5-L-Glutamyl)-L-amino acid + Cys-Gly. Glutathione + L-Amino acid <=> Cys-Gly + (5-L-Glutamyl)-L-amino acid (R01262, EC 2.3.2.2). Catalysed by gamma-glutamyltranspeptidase / glutathione hydrolase: MIT9_P1968, MIT9_P0306.
* R-S-Glutathione => R-S-Cysteinylglycine + L-Glutamate. R-S-Glutathione + H2O <=> R-S-Cysteinylglycine + L-Glutamate (R03916, EC 2.3.2.2). Catalysed by gamma-glutamyltranspeptidase / glutathione hydrolase: MIT9_P1968, MIT9_P0306.
* R-S-Cysteinylglycine => S-Substituted L-cysteine + Glycine. R-S-Cysteinylglycine + H2O <=> S-Substituted L-cysteine + Glycine (R04951, EC 3.4.11.1, 3.4.11.2). Catalysed by leucyl aminopeptidase: MIT9_P2041; aminopeptidase N: MIT9_P0028.
* NADP+ => NADPH. 6-Phospho-D-gluconate + NADP+ <=> D-Ribulose 5-phosphate + CO2 + NADPH + H+ (R01528, EC 1.1.1.44). Catalysed by 6-phosphogluconate dehydrogenase: MIT9_P1472.
* NADP+ => NADPH. beta-D-Glucose 6-phosphate + NADP+ <=> D-Glucono-1,5-lactone 6-phosphate + NADPH + H+ (R02736, EC 1.1.1.363, 1.1.1.49). Catalysed by glucose-6-phosphate 1-dehydrogenase: MIT9_P0692.
* Putrescine => Spermidine. S-Adenosylmethioninamine + Putrescine <=> 5'-Methylthioadenosine + Spermidine (R01920, EC 2.5.1.16). Catalysed by spermidine synthase: MIT9_P0953.
* Cadaverine => Aminopropylcadaverine. S-Adenosylmethioninamine + Cadaverine <=> 5'-Methylthioadenosine + Aminopropylcadaverine (R08359, EC 2.5.1.16). Catalysed by spermidine synthase: MIT9_P0953.

## Modules complete in this genome
* Glutathione biosynthesis, glutamate => glutathione (M00118)
